Target: Plekhf1
Organism: Mus musculus (translated from human by orthology)
Identifier: Q3TB82
Protein name: Pleckstrin homology domain-containing family F member 1

Regulation collected from pathway and interaction resources:
1. Ar (Androgen receptor) regulates transcription of Plekhf1 [HTRIdb; PMID 20610535]
2. Foxp3 (Forkhead box protein P3) regulates transcription of Plekhf1 [HTRIdb; PMID 20554955]
3. Phosphorylation at Tyr208 by Src [PhosphoSite]
4. Phosphorylation at Tyr268 by Src [PhosphoSite]
5. Binding partners, no direction known: Kifbp [HPRD, SPIKE; PMID 16189514, 16713569]; Tnnt1 [HPRD, SPIKE; PMID 16189514]